MapMan bin: Vesicle trafficking > post-Golgi trafficking > clathrin coated vesicle (CCV) machinery > CCV plasma membrane detachment
Species: Triticum turgidum
Database: MapMan bin assignment (PLAZA 5.0)
Identifier: 22.3.1.9
Parent bin: Vesicle trafficking > post-Golgi trafficking > clathrin coated vesicle (CCV) machinery
Child terms with annotated genes: Vesicle trafficking > post-Golgi trafficking > clathrin coated vesicle (CCV) machinery > CCV plasma membrane detachment > dynamin (DRP2) (4)

Vesicle trafficking > post-Golgi trafficking > clathrin coated vesicle (CCV) machinery > CCV plasma membrane detachment > dynamin (DRP2) (4):
TRITD6Av1G192010, TRITD6Bv1G182920, TRITD7Av1G068080, TRITD7Bv1G043180
